# augustus_masked-scaffold19545-abinit-gene-0.0 targets (part 4 of 4)

Organism: Castanea mollissima
Source: PlantRegMap

Genes with the motif in their promoter, continued:
maker-scaffold05966-augustus-gene-0.14, maker-scaffold05977-snap-gene-0.20, maker-scaffold05986-snap-gene-0.21, maker-scaffold05996-augustus-gene-0.4, maker-scaffold05997-snap-gene-0.16, maker-scaffold06001-augustus-gene-0.10, maker-scaffold06007-snap-gene-0.23, maker-scaffold06012-augustus-gene-0.14, maker-scaffold06031-augustus-gene-0.16, maker-scaffold06037-augustus-gene-0.13, maker-scaffold06051-augustus-gene-0.14, maker-scaffold06055-snap-gene-0.18, maker-scaffold06069-snap-gene-0.16, maker-scaffold06102-snap-gene-0.14, maker-scaffold06120-snap-gene-0.24, maker-scaffold06121-augustus-gene-0.11, maker-scaffold06134-snap-gene-0.27, maker-scaffold06143-snap-gene-0.16, maker-scaffold06162-snap-gene-0.19, maker-scaffold06176-snap-gene-0.18, maker-scaffold06186-augustus-gene-0.14, maker-scaffold06192-snap-gene-0.11, maker-scaffold06216-augustus-gene-0.10, maker-scaffold06216-snap-gene-0.14, maker-scaffold06262-snap-gene-0.16,
maker-scaffold06320-snap-gene-0.10, maker-scaffold06371-snap-gene-0.15, maker-scaffold06375-snap-gene-0.19, maker-scaffold06380-snap-gene-0.9, maker-scaffold06385-snap-gene-0.18, maker-scaffold06391-snap-gene-0.15, maker-scaffold06393-augustus-gene-0.9, maker-scaffold06406-snap-gene-0.14, maker-scaffold06412-augustus-gene-0.14, maker-scaffold06432-augustus-gene-0.15, maker-scaffold06434-augustus-gene-0.16, maker-scaffold06447-snap-gene-0.16, maker-scaffold06455-snap-gene-0.18, maker-scaffold06465-snap-gene-0.14, maker-scaffold06494-snap-gene-0.10, maker-scaffold06512-augustus-gene-0.10, maker-scaffold06514-snap-gene-0.10, maker-scaffold06515-snap-gene-0.17, maker-scaffold06544-augustus-gene-0.15, maker-scaffold06551-augustus-gene-0.8, maker-scaffold06604-augustus-gene-0.13, maker-scaffold06628-augustus-gene-0.15, maker-scaffold06643-snap-gene-0.6, maker-scaffold06646-snap-gene-0.13, maker-scaffold06727-snap-gene-0.19,
maker-scaffold06747-snap-gene-0.10, maker-scaffold06748-augustus-gene-0.14, maker-scaffold06816-augustus-gene-0.7, maker-scaffold06835-snap-gene-0.19, maker-scaffold06865-augustus-gene-0.8, maker-scaffold06885-augustus-gene-0.11, maker-scaffold06887-snap-gene-0.12, maker-scaffold06890-snap-gene-0.9, maker-scaffold06900-snap-gene-0.15, maker-scaffold06934-snap-gene-0.12, maker-scaffold06956-snap-gene-0.14, maker-scaffold06991-snap-gene-0.13, maker-scaffold07020-snap-gene-0.8, maker-scaffold07175-augustus-gene-0.11, maker-scaffold07178-augustus-gene-0.12, maker-scaffold07242-snap-gene-0.8, maker-scaffold07251-augustus-gene-0.9, maker-scaffold07290-snap-gene-0.13, maker-scaffold07292-snap-gene-0.4, maker-scaffold07326-augustus-gene-0.11, maker-scaffold07340-augustus-gene-0.5, maker-scaffold07390-snap-gene-0.6, maker-scaffold07465-augustus-gene-0.13, maker-scaffold07511-augustus-gene-0.7, maker-scaffold07559-snap-gene-0.17,
maker-scaffold07572-augustus-gene-0.13, maker-scaffold07591-augustus-gene-0.7, maker-scaffold07626-snap-gene-0.7, maker-scaffold07644-augustus-gene-0.11, maker-scaffold07644-snap-gene-0.12, maker-scaffold07650-augustus-gene-0.11, maker-scaffold07661-augustus-gene-0.12, maker-scaffold07693-snap-gene-0.19, maker-scaffold07782-augustus-gene-0.11, maker-scaffold07840-snap-gene-0.12, maker-scaffold07895-snap-gene-0.12, maker-scaffold07918-snap-gene-0.10, maker-scaffold07945-snap-gene-0.13, maker-scaffold07949-snap-gene-0.12, maker-scaffold07974-augustus-gene-0.6, maker-scaffold07993-snap-gene-0.12, maker-scaffold08025-augustus-gene-0.12, maker-scaffold08032-snap-gene-0.9, maker-scaffold08071-augustus-gene-0.13, maker-scaffold08096-snap-gene-0.22, maker-scaffold08136-snap-gene-0.14, maker-scaffold08149-augustus-gene-0.6, maker-scaffold08152-augustus-gene-0.6, maker-scaffold08156-augustus-gene-0.10, maker-scaffold08197-augustus-gene-0.9,
maker-scaffold08222-augustus-gene-0.10, maker-scaffold08229-augustus-gene-0.8, maker-scaffold08240-augustus-gene-0.10, maker-scaffold08244-snap-gene-0.19, maker-scaffold08276-snap-gene-0.20, maker-scaffold08278-augustus-gene-0.11, maker-scaffold08282-snap-gene-0.6, maker-scaffold08299-augustus-gene-0.10, maker-scaffold08326-augustus-gene-0.6, maker-scaffold08386-augustus-gene-0.7, maker-scaffold08503-augustus-gene-0.7, maker-scaffold08510-augustus-gene-0.13, maker-scaffold08543-snap-gene-0.13, maker-scaffold08549-snap-gene-0.9, maker-scaffold08559-snap-gene-0.11, maker-scaffold08561-snap-gene-0.13, maker-scaffold08602-augustus-gene-0.9, maker-scaffold08624-snap-gene-0.14, maker-scaffold08701-snap-gene-0.7, maker-scaffold08732-snap-gene-0.9, maker-scaffold08760-augustus-gene-0.10, maker-scaffold08760-augustus-gene-0.9, maker-scaffold08779-snap-gene-0.12, maker-scaffold08811-augustus-gene-0.6, maker-scaffold08828-snap-gene-0.8,
maker-scaffold08841-augustus-gene-0.2, maker-scaffold08848-snap-gene-0.16, maker-scaffold08873-snap-gene-0.14, maker-scaffold08886-augustus-gene-0.8, maker-scaffold08905-snap-gene-0.8, maker-scaffold08924-snap-gene-0.10, maker-scaffold08930-augustus-gene-0.15, maker-scaffold08931-snap-gene-0.10, maker-scaffold08948-snap-gene-0.8, maker-scaffold08956-augustus-gene-0.16, maker-scaffold08960-augustus-gene-0.6, maker-scaffold08974-augustus-gene-0.9, maker-scaffold08990-snap-gene-0.9, maker-scaffold09023-augustus-gene-0.9, maker-scaffold09060-augustus-gene-0.12, maker-scaffold09069-augustus-gene-0.9, maker-scaffold09076-augustus-gene-0.11, maker-scaffold09226-augustus-gene-0.13, maker-scaffold09228-snap-gene-0.11, maker-scaffold09231-augustus-gene-0.11, maker-scaffold09280-snap-gene-0.9, maker-scaffold09297-snap-gene-0.7, maker-scaffold09299-snap-gene-0.12, maker-scaffold09312-augustus-gene-0.11, maker-scaffold09337-augustus-gene-0.5,
maker-scaffold09402-snap-gene-0.12, maker-scaffold09407-snap-gene-0.5, maker-scaffold09412-snap-gene-0.15, maker-scaffold09415-augustus-gene-0.11, maker-scaffold09553-snap-gene-0.8, maker-scaffold09571-snap-gene-0.8, maker-scaffold09613-snap-gene-0.7, maker-scaffold09633-augustus-gene-0.11, maker-scaffold09727-augustus-gene-0.4, maker-scaffold09765-augustus-gene-0.9, maker-scaffold09767-snap-gene-0.8, maker-scaffold09824-snap-gene-0.5, maker-scaffold09852-snap-gene-0.10, maker-scaffold09869-augustus-gene-0.10, maker-scaffold09933-snap-gene-0.11, maker-scaffold09967-augustus-gene-0.8, maker-scaffold09992-snap-gene-0.8, maker-scaffold10043-augustus-gene-0.8, maker-scaffold10072-augustus-gene-0.5, maker-scaffold10102-snap-gene-0.9, maker-scaffold10127-augustus-gene-0.10, maker-scaffold10139-augustus-gene-0.7, maker-scaffold10140-augustus-gene-0.11, maker-scaffold10184-snap-gene-0.10, maker-scaffold10230-augustus-gene-0.7,
maker-scaffold10241-snap-gene-0.15, maker-scaffold10244-snap-gene-0.12, maker-scaffold10290-snap-gene-0.10, maker-scaffold10348-snap-gene-0.10, maker-scaffold10360-snap-gene-0.13, maker-scaffold10456-augustus-gene-0.11, maker-scaffold10456-augustus-gene-0.12, maker-scaffold10513-augustus-gene-0.11, maker-scaffold10521-augustus-gene-0.8, maker-scaffold10619-snap-gene-0.13, maker-scaffold10634-augustus-gene-0.7, maker-scaffold10639-snap-gene-0.12, maker-scaffold10677-snap-gene-0.9, maker-scaffold10708-augustus-gene-0.13, maker-scaffold10793-augustus-gene-0.8, maker-scaffold10801-snap-gene-0.8, maker-scaffold10840-augustus-gene-0.8, maker-scaffold10877-augustus-gene-0.2, maker-scaffold10911-augustus-gene-0.10, maker-scaffold10914-snap-gene-0.7, maker-scaffold10931-augustus-gene-0.6, maker-scaffold10979-augustus-gene-0.4, maker-scaffold10986-snap-gene-0.12, maker-scaffold10990-augustus-gene-0.7, maker-scaffold11072-snap-gene-0.8,
maker-scaffold11113-snap-gene-0.7, maker-scaffold11154-augustus-gene-0.4, maker-scaffold11177-augustus-gene-0.15, maker-scaffold11196-augustus-gene-0.7, maker-scaffold11196-snap-gene-0.8, maker-scaffold11271-snap-gene-0.24, maker-scaffold11278-snap-gene-0.7, maker-scaffold11293-augustus-gene-0.6, maker-scaffold11347-augustus-gene-0.10, maker-scaffold11477-snap-gene-0.9, maker-scaffold11497-augustus-gene-0.7, maker-scaffold11501-snap-gene-0.17, maker-scaffold11605-snap-gene-0.13, maker-scaffold11644-snap-gene-0.8, maker-scaffold11671-snap-gene-0.4, maker-scaffold11691-snap-gene-0.10, maker-scaffold11697-augustus-gene-0.5, maker-scaffold11743-snap-gene-0.14, maker-scaffold11781-snap-gene-0.10, maker-scaffold11793-augustus-gene-0.6, maker-scaffold11883-augustus-gene-0.10, maker-scaffold11897-augustus-gene-0.9, maker-scaffold11945-snap-gene-0.8, maker-scaffold11954-snap-gene-0.10, maker-scaffold12040-snap-gene-0.9,
maker-scaffold12052-augustus-gene-0.5, maker-scaffold12058-snap-gene-0.9, maker-scaffold12065-snap-gene-0.6, maker-scaffold12068-augustus-gene-0.10, maker-scaffold12092-snap-gene-0.10, maker-scaffold12139-augustus-gene-0.5, maker-scaffold12206-augustus-gene-0.5, maker-scaffold12256-snap-gene-0.5, maker-scaffold12378-augustus-gene-0.3, maker-scaffold12382-augustus-gene-0.4, maker-scaffold12425-snap-gene-0.11, maker-scaffold12508-snap-gene-0.7, maker-scaffold12520-augustus-gene-0.0, maker-scaffold12536-snap-gene-0.14, maker-scaffold12546-augustus-gene-0.10, maker-scaffold12576-augustus-gene-0.7, maker-scaffold12633-augustus-gene-0.8, maker-scaffold12678-snap-gene-0.9, maker-scaffold12898-augustus-gene-0.7, maker-scaffold12933-snap-gene-0.9, maker-scaffold12995-snap-gene-0.5, maker-scaffold13024-snap-gene-0.6, maker-scaffold13116-snap-gene-0.9, maker-scaffold13124-snap-gene-0.8, maker-scaffold13252-augustus-gene-0.15,
maker-scaffold13281-augustus-gene-0.7, maker-scaffold13322-augustus-gene-0.2, maker-scaffold13452-snap-gene-0.7, maker-scaffold13542-augustus-gene-0.4, maker-scaffold13544-snap-gene-0.7, maker-scaffold13618-snap-gene-0.4, maker-scaffold13648-snap-gene-0.7, maker-scaffold13710-snap-gene-0.11, maker-scaffold13710-snap-gene-0.12, maker-scaffold13879-snap-gene-0.5, maker-scaffold14132-snap-gene-0.7, maker-scaffold14184-snap-gene-0.3, maker-scaffold14235-augustus-gene-0.5, maker-scaffold14337-snap-gene-0.5, maker-scaffold14381-snap-gene-0.10, maker-scaffold14381-snap-gene-0.9, maker-scaffold14448-augustus-gene-0.10, maker-scaffold14596-snap-gene-0.5, maker-scaffold14789-snap-gene-0.10, maker-scaffold14811-augustus-gene-0.4, maker-scaffold14907-augustus-gene-0.3, maker-scaffold15013-snap-gene-0.4, maker-scaffold15053-augustus-gene-0.4, maker-scaffold15072-snap-gene-0.8, maker-scaffold15196-augustus-gene-0.9,
maker-scaffold15228-augustus-gene-0.2, maker-scaffold15474-augustus-gene-0.10, maker-scaffold15481-augustus-gene-0.8, maker-scaffold15504-snap-gene-0.8, maker-scaffold15539-snap-gene-0.10, maker-scaffold15608-snap-gene-0.8, maker-scaffold15613-snap-gene-0.6, maker-scaffold15695-snap-gene-0.7, maker-scaffold15778-augustus-gene-0.10, maker-scaffold15889-augustus-gene-0.3, maker-scaffold15916-snap-gene-0.5, maker-scaffold15950-snap-gene-0.6, maker-scaffold16039-snap-gene-0.5, maker-scaffold16157-snap-gene-0.4, maker-scaffold16405-snap-gene-0.9, maker-scaffold16728-snap-gene-0.3, maker-scaffold16803-augustus-gene-0.1, maker-scaffold16864-augustus-gene-0.8, maker-scaffold16879-snap-gene-0.4, maker-scaffold16935-snap-gene-0.3, maker-scaffold16938-snap-gene-0.10, maker-scaffold16955-augustus-gene-0.3, maker-scaffold17070-augustus-gene-0.5, maker-scaffold17354-augustus-gene-0.3, maker-scaffold17403-snap-gene-0.6,
maker-scaffold17492-augustus-gene-0.2, maker-scaffold17751-snap-gene-0.3, maker-scaffold17841-augustus-gene-0.7, maker-scaffold17971-snap-gene-0.9, maker-scaffold18048-augustus-gene-0.3, maker-scaffold18196-snap-gene-0.6, maker-scaffold18217-augustus-gene-0.4, maker-scaffold18312-snap-gene-0.6, maker-scaffold18367-augustus-gene-0.6, maker-scaffold18386-augustus-gene-0.5, maker-scaffold18480-augustus-gene-0.2, maker-scaffold18602-augustus-gene-0.5, maker-scaffold18753-augustus-gene-0.6, maker-scaffold18791-snap-gene-0.2, maker-scaffold18933-augustus-gene-0.4, maker-scaffold18979-snap-gene-0.4, maker-scaffold18994-augustus-gene-0.2, maker-scaffold19146-snap-gene-0.3, maker-scaffold19179-snap-gene-0.5, maker-scaffold19255-snap-gene-0.5, maker-scaffold19308-snap-gene-0.7, maker-scaffold19682-snap-gene-0.3, maker-scaffold19784-snap-gene-0.5, maker-scaffold20138-snap-gene-0.5, maker-scaffold20165-snap-gene-0.4,
maker-scaffold20232-augustus-gene-0.3, maker-scaffold20328-augustus-gene-0.6, maker-scaffold20357-snap-gene-0.4, maker-scaffold20386-augustus-gene-0.3, maker-scaffold20459-augustus-gene-0.2, maker-scaffold20749-augustus-gene-0.1, maker-scaffold20750-snap-gene-0.4, maker-scaffold20801-snap-gene-0.1, maker-scaffold20983-augustus-gene-0.4, maker-scaffold21375-snap-gene-0.3, maker-scaffold21413-augustus-gene-0.6, maker-scaffold21473-snap-gene-0.4, maker-scaffold21975-augustus-gene-0.1, maker-scaffold22537-snap-gene-0.5, maker-scaffold22544-augustus-gene-0.2, maker-scaffold22718-snap-gene-0.6, maker-scaffold22718-snap-gene-0.7, maker-scaffold23086-snap-gene-0.3, maker-scaffold23111-snap-gene-0.3, maker-scaffold23116-augustus-gene-0.5, maker-scaffold23152-augustus-gene-0.4, maker-scaffold23234-snap-gene-0.1, maker-scaffold23682-snap-gene-0.3, maker-scaffold23856-snap-gene-0.3, maker-scaffold24076-augustus-gene-0.2,
maker-scaffold24161-augustus-gene-0.4, maker-scaffold24411-augustus-gene-0.2, maker-scaffold24825-snap-gene-0.3, maker-scaffold25617-snap-gene-0.4, maker-scaffold25948-snap-gene-0.4, maker-scaffold26478-snap-gene-0.9, maker-scaffold26644-augustus-gene-0.4, maker-scaffold26864-snap-gene-0.5, maker-scaffold27046-snap-gene-0.8, maker-scaffold27319-augustus-gene-0.4, maker-scaffold27364-augustus-gene-0.3, maker-scaffold27485-augustus-gene-0.4, maker-scaffold27676-snap-gene-0.3, maker-scaffold28012-snap-gene-0.6, maker-scaffold28088-augustus-gene-0.9, maker-scaffold28192-augustus-gene-0.3, maker-scaffold28396-snap-gene-0.2, maker-scaffold28501-augustus-gene-0.2, maker-scaffold28713-snap-gene-0.2, maker-scaffold29128-snap-gene-0.3, maker-scaffold29617-augustus-gene-0.3, maker-scaffold29725-snap-gene-0.3, maker-scaffold29790-snap-gene-0.7, maker-scaffold29886-snap-gene-0.5, maker-scaffold30125-snap-gene-0.9,
maker-scaffold30760-snap-gene-0.5, maker-scaffold31002-snap-gene-0.3, maker-scaffold31015-snap-gene-0.8, maker-scaffold31081-snap-gene-0.3, maker-scaffold32146-augustus-gene-0.8, maker-scaffold32882-snap-gene-0.4, maker-scaffold32899-augustus-gene-0.0, maker-scaffold33296-augustus-gene-0.4, maker-scaffold33512-snap-gene-0.3, maker-scaffold33764-augustus-gene-0.5, maker-scaffold34291-snap-gene-0.2, maker-scaffold34427-snap-gene-0.6, maker-scaffold34926-snap-gene-0.2, maker-scaffold35092-snap-gene-0.6, maker-scaffold35176-snap-gene-0.6, maker-scaffold35714-augustus-gene-0.6, maker-scaffold36070-augustus-gene-0.6, maker-scaffold36395-augustus-gene-0.9, maker-scaffold36727-augustus-gene-0.3, maker-scaffold38204-snap-gene-0.4, maker-scaffold38284-augustus-gene-0.6, maker-scaffold38903-augustus-gene-0.2, maker-scaffold40004-augustus-gene-0.5, maker-scaffold40448-snap-gene-0.5, maker-scaffold40970-snap-gene-0.1,
snap_masked-scaffold00054-abinit-gene-1.24, snap_masked-scaffold00116-abinit-gene-0.26, snap_masked-scaffold00125-abinit-gene-0.20, snap_masked-scaffold00131-abinit-gene-0.34, snap_masked-scaffold00136-abinit-gene-1.25, snap_masked-scaffold00150-abinit-gene-0.19, snap_masked-scaffold00172-abinit-gene-1.21, snap_masked-scaffold00198-abinit-gene-0.18, snap_masked-scaffold00206-abinit-gene-1.20, snap_masked-scaffold00222-abinit-gene-1.19, snap_masked-scaffold00298-abinit-gene-0.25, snap_masked-scaffold00305-abinit-gene-1.12, snap_masked-scaffold00359-abinit-gene-0.17, snap_masked-scaffold00385-abinit-gene-1.8, snap_masked-scaffold00386-abinit-gene-0.14, snap_masked-scaffold00434-abinit-gene-1.4, snap_masked-scaffold00467-abinit-gene-1.9, snap_masked-scaffold00531-abinit-gene-1.6, snap_masked-scaffold00634-abinit-gene-0.23, snap_masked-scaffold00711-abinit-gene-0.25, snap_masked-scaffold00801-abinit-gene-0.35, snap_masked-scaffold00829-abinit-gene-0.14, snap_masked-scaffold00895-abinit-gene-0.19, snap_masked-scaffold01008-abinit-gene-0.18, snap_masked-scaffold01015-abinit-gene-0.28,
snap_masked-scaffold01064-abinit-gene-0.16, snap_masked-scaffold01179-abinit-gene-0.22, snap_masked-scaffold01198-abinit-gene-0.20, snap_masked-scaffold01200-abinit-gene-0.19, snap_masked-scaffold01204-abinit-gene-0.37, snap_masked-scaffold01307-abinit-gene-0.16, snap_masked-scaffold01307-abinit-gene-0.17, snap_masked-scaffold01327-abinit-gene-0.18, snap_masked-scaffold01342-abinit-gene-0.26, snap_masked-scaffold01377-abinit-gene-0.16, snap_masked-scaffold01414-abinit-gene-0.21, snap_masked-scaffold01447-abinit-gene-0.18, snap_masked-scaffold01449-abinit-gene-0.18, snap_masked-scaffold01457-abinit-gene-0.23, snap_masked-scaffold01464-abinit-gene-0.15, snap_masked-scaffold01478-abinit-gene-0.23, snap_masked-scaffold01527-abinit-gene-0.11, snap_masked-scaffold01531-abinit-gene-0.25, snap_masked-scaffold01585-abinit-gene-0.19, snap_masked-scaffold01602-abinit-gene-0.13, snap_masked-scaffold01614-abinit-gene-0.20, snap_masked-scaffold01717-abinit-gene-0.23, snap_masked-scaffold01751-abinit-gene-0.10, snap_masked-scaffold01780-abinit-gene-0.13, snap_masked-scaffold01802-abinit-gene-0.18,
snap_masked-scaffold01858-abinit-gene-0.27, snap_masked-scaffold01965-abinit-gene-0.23, snap_masked-scaffold01968-abinit-gene-0.15, snap_masked-scaffold01968-abinit-gene-0.16, snap_masked-scaffold01989-abinit-gene-0.13, snap_masked-scaffold02185-abinit-gene-0.14, snap_masked-scaffold02216-abinit-gene-0.14, snap_masked-scaffold02243-abinit-gene-0.26, snap_masked-scaffold02245-abinit-gene-0.20, snap_masked-scaffold02299-abinit-gene-0.24, snap_masked-scaffold02317-abinit-gene-0.16, snap_masked-scaffold02329-abinit-gene-0.10, snap_masked-scaffold02352-abinit-gene-0.12, snap_masked-scaffold02359-abinit-gene-0.19, snap_masked-scaffold02395-abinit-gene-0.24, snap_masked-scaffold02395-abinit-gene-0.32, snap_masked-scaffold02422-abinit-gene-0.18, snap_masked-scaffold02546-abinit-gene-0.14, snap_masked-scaffold02567-abinit-gene-0.20, snap_masked-scaffold02569-abinit-gene-0.12, snap_masked-scaffold02570-abinit-gene-0.13, snap_masked-scaffold02614-abinit-gene-0.5, snap_masked-scaffold02931-abinit-gene-0.8, snap_masked-scaffold03044-abinit-gene-0.16, snap_masked-scaffold03248-abinit-gene-0.4,
snap_masked-scaffold03255-abinit-gene-0.9, snap_masked-scaffold03271-abinit-gene-0.12, snap_masked-scaffold03304-abinit-gene-0.20, snap_masked-scaffold03308-abinit-gene-0.21, snap_masked-scaffold03348-abinit-gene-0.15, snap_masked-scaffold03390-abinit-gene-0.20, snap_masked-scaffold03417-abinit-gene-0.24, snap_masked-scaffold03433-abinit-gene-0.14, snap_masked-scaffold03568-abinit-gene-0.10, snap_masked-scaffold03590-abinit-gene-0.26, snap_masked-scaffold03811-abinit-gene-0.10, snap_masked-scaffold03967-abinit-gene-0.16, snap_masked-scaffold03982-abinit-gene-0.14, snap_masked-scaffold04102-abinit-gene-0.22, snap_masked-scaffold04275-abinit-gene-0.5, snap_masked-scaffold04377-abinit-gene-0.19, snap_masked-scaffold04411-abinit-gene-0.9, snap_masked-scaffold04563-abinit-gene-0.3, snap_masked-scaffold05046-abinit-gene-0.7, snap_masked-scaffold05200-abinit-gene-0.6, snap_masked-scaffold05201-abinit-gene-0.11, snap_masked-scaffold05217-abinit-gene-0.9, snap_masked-scaffold05306-abinit-gene-0.8, snap_masked-scaffold05793-abinit-gene-0.11, snap_masked-scaffold05972-abinit-gene-0.7,
snap_masked-scaffold06008-abinit-gene-0.9, snap_masked-scaffold06032-abinit-gene-0.6, snap_masked-scaffold06135-abinit-gene-0.14, snap_masked-scaffold06141-abinit-gene-0.18, snap_masked-scaffold06152-abinit-gene-0.13, snap_masked-scaffold06183-abinit-gene-0.6, snap_masked-scaffold06259-abinit-gene-0.9, snap_masked-scaffold06349-abinit-gene-0.10, snap_masked-scaffold06406-abinit-gene-0.5, snap_masked-scaffold06418-abinit-gene-0.4, snap_masked-scaffold06432-abinit-gene-0.7, snap_masked-scaffold06697-abinit-gene-0.8, snap_masked-scaffold06883-abinit-gene-0.5, snap_masked-scaffold06976-abinit-gene-0.7, snap_masked-scaffold07088-abinit-gene-0.13, snap_masked-scaffold07275-abinit-gene-0.3, snap_masked-scaffold07316-abinit-gene-0.11, snap_masked-scaffold07576-abinit-gene-0.5, snap_masked-scaffold07752-abinit-gene-0.6, snap_masked-scaffold07837-abinit-gene-0.7, snap_masked-scaffold08000-abinit-gene-0.8, snap_masked-scaffold08420-abinit-gene-0.11, snap_masked-scaffold08508-abinit-gene-0.4, snap_masked-scaffold08530-abinit-gene-0.5, snap_masked-scaffold08772-abinit-gene-0.2,
snap_masked-scaffold08852-abinit-gene-0.4, snap_masked-scaffold08952-abinit-gene-0.5, snap_masked-scaffold09599-abinit-gene-0.14, snap_masked-scaffold09694-abinit-gene-0.9, snap_masked-scaffold09803-abinit-gene-0.10, snap_masked-scaffold09840-abinit-gene-0.3, snap_masked-scaffold09854-abinit-gene-0.4, snap_masked-scaffold09957-abinit-gene-0.9, snap_masked-scaffold10098-abinit-gene-0.4, snap_masked-scaffold10177-abinit-gene-0.1, snap_masked-scaffold10180-abinit-gene-0.5, snap_masked-scaffold10351-abinit-gene-0.11, snap_masked-scaffold10379-abinit-gene-0.3, snap_masked-scaffold10769-abinit-gene-0.5, snap_masked-scaffold11291-abinit-gene-0.9, snap_masked-scaffold11373-abinit-gene-0.2, snap_masked-scaffold11380-abinit-gene-0.3, snap_masked-scaffold12483-abinit-gene-0.3, snap_masked-scaffold12566-abinit-gene-0.3, snap_masked-scaffold13428-abinit-gene-0.7, snap_masked-scaffold14059-abinit-gene-0.3, snap_masked-scaffold14210-abinit-gene-0.9, snap_masked-scaffold14395-abinit-gene-0.3, snap_masked-scaffold15783-abinit-gene-0.1, snap_masked-scaffold15802-abinit-gene-0.2,
snap_masked-scaffold15834-abinit-gene-0.2, snap_masked-scaffold16167-abinit-gene-0.6, snap_masked-scaffold17216-abinit-gene-0.1, snap_masked-scaffold17496-abinit-gene-0.3, snap_masked-scaffold17820-abinit-gene-0.3, snap_masked-scaffold18145-abinit-gene-0.1, snap_masked-scaffold18332-abinit-gene-0.1, snap_masked-scaffold18332-abinit-gene-0.2, snap_masked-scaffold18730-abinit-gene-0.1, snap_masked-scaffold18818-abinit-gene-0.3, snap_masked-scaffold18865-abinit-gene-0.1, snap_masked-scaffold20201-abinit-gene-0.3, snap_masked-scaffold20411-abinit-gene-0.4, snap_masked-scaffold21379-abinit-gene-0.5, snap_masked-scaffold21658-abinit-gene-0.1, snap_masked-scaffold21824-abinit-gene-0.1, snap_masked-scaffold21824-abinit-gene-0.3, snap_masked-scaffold22865-abinit-gene-0.2, snap_masked-scaffold22934-abinit-gene-0.2, snap_masked-scaffold22954-abinit-gene-0.1, snap_masked-scaffold23433-abinit-gene-0.3, snap_masked-scaffold23757-abinit-gene-0.1, snap_masked-scaffold24936-abinit-gene-0.3, snap_masked-scaffold25243-abinit-gene-0.2, snap_masked-scaffold26835-abinit-gene-0.3,
snap_masked-scaffold27242-abinit-gene-0.1, snap_masked-scaffold27637-abinit-gene-0.1, snap_masked-scaffold27663-abinit-gene-0.1, snap_masked-scaffold28814-abinit-gene-0.7, snap_masked-scaffold29024-abinit-gene-0.1, snap_masked-scaffold29654-abinit-gene-0.4, snap_masked-scaffold29725-abinit-gene-0.1, snap_masked-scaffold30161-abinit-gene-0.4, snap_masked-scaffold30185-abinit-gene-0.8, snap_masked-scaffold30727-abinit-gene-0.1, snap_masked-scaffold31061-abinit-gene-0.2, snap_masked-scaffold31522-abinit-gene-0.3, snap_masked-scaffold31522-abinit-gene-0.6, snap_masked-scaffold32146-abinit-gene-0.3, snap_masked-scaffold32185-abinit-gene-0.4, snap_masked-scaffold32362-abinit-gene-0.5, snap_masked-scaffold32965-abinit-gene-0.3, snap_masked-scaffold33033-abinit-gene-0.2, snap_masked-scaffold33287-abinit-gene-0.1, snap_masked-scaffold33361-abinit-gene-0.4, snap_masked-scaffold34100-abinit-gene-0.2, snap_masked-scaffold34100-abinit-gene-0.3, snap_masked-scaffold34484-abinit-gene-0.6, snap_masked-scaffold34816-abinit-gene-0.3, snap_masked-scaffold35224-abinit-gene-0.2,
snap_masked-scaffold35378-abinit-gene-0.3, snap_masked-scaffold35835-abinit-gene-0.2, snap_masked-scaffold36134-abinit-gene-0.5, snap_masked-scaffold36251-abinit-gene-0.2, snap_masked-scaffold36395-abinit-gene-0.5, snap_masked-scaffold36491-abinit-gene-0.2, snap_masked-scaffold36678-abinit-gene-0.2, snap_masked-scaffold36678-abinit-gene-0.3, snap_masked-scaffold36678-abinit-gene-0.4, snap_masked-scaffold36789-abinit-gene-0.1, snap_masked-scaffold36805-abinit-gene-0.2, snap_masked-scaffold36931-abinit-gene-0.3, snap_masked-scaffold36972-abinit-gene-0.1, snap_masked-scaffold37389-abinit-gene-0.3, snap_masked-scaffold37524-abinit-gene-0.3, snap_masked-scaffold37550-abinit-gene-0.4, snap_masked-scaffold37645-abinit-gene-0.4, snap_masked-scaffold38216-abinit-gene-0.2, snap_masked-scaffold39079-abinit-gene-0.1, snap_masked-scaffold39396-abinit-gene-0.3, snap_masked-scaffold39397-abinit-gene-0.2, snap_masked-scaffold39435-abinit-gene-0.2, snap_masked-scaffold39770-abinit-gene-0.5, snap_masked-scaffold40299-abinit-gene-0.2, snap_masked-scaffold40531-abinit-gene-0.1,
snap_masked-scaffold40774-abinit-gene-0.2, snap_masked-scaffold40921-abinit-gene-0.5, snap_masked-scaffold40955-abinit-gene-0.3, snap_masked-scaffold41034-abinit-gene-0.3, snap_masked-scaffold41153-abinit-gene-0.1, snap_masked-scaffold41153-abinit-gene-0.2
